Fatty acid biosynthesis in Crossiella cryophila

Class: Lipid metabolism. Proteins placed by automatic annotation (unreviewed entries).

Member: beta-ketoacyl-[acyl-carrier-protein] synthase III (EC 2.3.1.180). Genes: fabH (HNR67_004385, A0A7W7CBT9), fabH (HNR67_002657, A0A7W7FV63)
  malonyl-[ACP] + acetyl-CoA + H(+) = 3-oxobutanoyl-[ACP] + CO2 + CoA [RHEA:12080]
Member: beta-ketoacyl-[acyl-carrier-protein] synthase I (EC 2.3.1.41); beta-ketoacyl-[acyl-carrier-protein] synthase II (EC 2.3.1.179). Genes: HNR67_002215 (A0A7W7C7W9), HNR67_002655 (A0A7W7FST5), HNR67_008458 (A0A7W7FYP0)
  a fatty acyl-[ACP] + malonyl-[ACP] + H(+) = a 3-oxoacyl-[ACP] + holo-[ACP] + CO2 [RHEA:22836]
  (9Z)-hexadecenoyl-[ACP] + malonyl-[ACP] + H(+) = 3-oxo-(11Z)-octadecenoyl-[ACP] + holo-[ACP] + CO2 [RHEA:55040]
Other members. Genes: acpP (HNR67_000410, A0A7W7C4A3), acpP (HNR67_002656, A0A7W7FTL2)
